Dimethylallyl diphosphate biosynthesis in Heliocybe sulcata

Class: Isoprenoid biosynthesis. Proteins placed by automatic annotation (unreviewed entries).

Sub-pathway: dimethylallyl diphosphate from isopentenyl diphosphate
Step 1 of 1: isopentenyl-diphosphate Delta-isomerase (EC 5.3.3.2). Genes: OE88DRAFT_1650670 (A0A5C3NH88)
  isopentenyl diphosphate = dimethylallyl diphosphate [RHEA:23284]
